# Solute transport > channels > ligand-gated cation channel (GLR)

Organism: Setaria italica
Source: MapMan bin assignment (PLAZA 5.0)

Genes assigned to this bin (20):
Seita.1G009400, Seita.1G113000, Seita.1G345900, Seita.1G346100, Seita.2G212400, Seita.2G212500, Seita.2G212600, Seita.2G212800, Seita.2G212900, Seita.2G213000, Seita.2G213100, Seita.2G335400, Seita.4G043800, Seita.4G044500, Seita.4G044600, Seita.4G260500, Seita.4G260800, Seita.4G260900, Seita.7G214000, Seita.J003700

Identifier: 24.3.9
Parent bin: Solute transport > channels
